One subsystem of EMBL GEMs Aquimarina macrocephali JAMB N27, a genome-scale metabolic model of Aquimarina macrocephali JAMB N27: 7 reactions and 7 genes.
The model file names no subsystems; reactions are grouped by the subsystem or pathway that their identifiers have in BiGG, VMH, KEGG or MetaCyc, so a group may be only a fragment of its pathway.

- Alpha-D-Ribose 5-phosphate ⇌ D-Ribulose 5-phosphate in the cytosol. Ribose-5-phosphate isomerase (EC 5.3.1.6), encoded by WP_024768598.1.
- D-Ribulose 5-phosphate ⇌ D-Xylulose 5-phosphate in the cytosol. Ribulose 5-phosphate 3-epimerase (EC 5.1.3.1), encoded by WP_024772552.1.
- Alpha-D-Ribose 5-phosphate + D-Xylulose 5-phosphate ⇌ Glyceraldehyde 3-phosphate + Sedoheptulose 7-phosphate in the cytosol. Transketolase (EC 2.2.1.1), encoded by WP_024768725.1 and WP_024768727.1.
- Glyceraldehyde 3-phosphate + Sedoheptulose 7-phosphate ⇌ D-Erythrose 4-phosphate + D-Fructose 6-phosphate in the cytosol. Transaldolase (EC 2.2.1.2), encoded by WP_024772849.1.
- Sedoheptulose 1,7-bisphosphate ⇌ Dihydroxyacetone phosphate + D-Erythrose 4-phosphate in the cytosol. Sedoheptulose 1,7-bisphosphate D-glyceraldehyde-3-phosphate-lyase (EC 4.1.2.13), encoded by WP_024772562.1.
- D-Erythrose 4-phosphate + D-Xylulose 5-phosphate ⇌ D-Fructose 6-phosphate + Glyceraldehyde 3-phosphate in the cytosol. Transketolase (EC 2.2.1.1), encoded by WP_024768725.1 and WP_024768727.1.
- ATP + Sedoheptulose 7-phosphate → ADP + H+ + Sedoheptulose 1,7-bisphosphate in the cytosol. Phosphofructokinase (s7p) (EC 2.7.1.11), encoded by WP_024771055.1.

Genes: WP_024772562.1, WP_024771055.1, WP_024772552.1, WP_024768598.1, WP_024772849.1, WP_024768725.1, WP_024768727.1

Subsystem: Pentose phosphate pathway